Prephenate biosynthesis in Cannabis sativa

Class: Metabolic intermediate biosynthesis. Proteins placed by automatic annotation (unreviewed entries).

Sub-pathway: prephenate from chorismate
Step 1 of 1: chorismate mutase (EC 5.4.99.5). Genes: G4B88_024337 (A0A7J6H601), G4B88_015726 (A0A7J6H6C0), G4B88_018624 (A0A7J6HGS3), evm.TU.08.1667 (A0A803Q9E7), evm.TU.10.1455 (A0A803QJS5), LOC115700776 (A0A803QMK9)
  chorismate = prephenate [RHEA:13897]
